Citrate cycle (TCA cycle) - Flavobacterium oryzicola
KEGG pathway foy00020
Organism: Flavobacterium oryzicola (Prokaryotes > Bacteria > Bacteroidota > Flavobacterium)
Genes are placed on KEGG's reference pathway by orthology. The organism may not use every step.
Only part of this genome's gene assignments is listed here.
Class: Metabolism > Carbohydrate metabolism

The citrate cycle (TCA cycle, Krebs cycle) is an important aerobic pathway for the final steps of the oxidation of carbohydrates and fatty acids. The cycle starts with acetyl-CoA, the activated form of acetate, derived from glycolysis and pyruvate oxidation for carbohydrates and from beta oxidation of fatty acids. The two-carbon acetyl group in acetyl-CoA is transferred to the four-carbon compound of oxaloacetate to form the six-carbon compound of citrate. In a series of reactions two carbons in citrate are oxidized to CO2 and the reaction pathway supplies NADH for use in the oxidative phosphorylation and other metabolic processes. The pathway also supplies important precursor metabolites including 2-oxoglutarate. At the end of the cycle the remaining four-carbon part is transformed back to oxaloacetate. According to the genome sequence data, many organisms seem to lack genes for the full cycle, but contain genes for specific segments.

Reactions:
* [Dihydrolipoyllysine-residue succinyltransferase] S-succinyldihydrolipoyllysine <=> Succinyl-CoA + Enzyme N6-(dihydrolipoyl)lysine. Succinyl-CoA + Enzyme N6-(dihydrolipoyl)lysine <=> CoA + [Dihydrolipoyllysine-residue succinyltransferase] S-succinyldihydrolipoyllysine (R02570, EC 2.3.1.61). Catalysed by 2-oxoglutarate dehydrogenase E2 component (dihydrolipoamide succinyltransferase): odhB (PQ463_19095).
* Enzyme N6-(dihydrolipoyl)lysine <=> Enzyme N6-(lipoyl)lysine. Enzyme N6-(dihydrolipoyl)lysine + NAD+ <=> Enzyme N6-(lipoyl)lysine + NADH + H+ (R07618, EC 1.8.1.4). Catalysed by dihydrolipoyl dehydrogenase: lpdA (PQ463_00210), lpdA (PQ463_11105).
* Succinyl-CoA <=> Succinate. ATP + Succinate + CoA <=> ADP + Orthophosphate + Succinyl-CoA (R00405, EC 6.2.1.5). Catalysed by succinyl-CoA synthetase alpha subunit: sucD (PQ463_05455); succinyl-CoA synthetase beta subunit: sucC (PQ463_00385).
* Fumarate <=> (S)-Malate. (S)-Malate <=> Fumarate + H2O (R01082, EC 4.2.1.2). Catalysed by fumarate hydratase, class II: fumC (PQ463_11645).
